Pathway: Protein export - Halanaeroarchaeum sulfurireducens HSR2
KEGG pathway hsu03060
Organism: Halanaeroarchaeum sulfurireducens HSR2 (Prokaryotes > Archaea > Methanobacteriota > Halanaeroarchaeum)
Projected from a reference pathway through KEGG orthologs, so not all of it need apply to this organism.
Class: Genetic Information Processing > Folding, sorting and degradation

Genes:
  secY (HLASF_1771): preprotein translocase subunit SecY [K03076]
  HLASF_0184: preprotein translocase subunit SecD [K03072]
  HLASF_0183: preprotein translocase subunit SecF [K03074]
  srp54 (HLASF_2118): signal recognition particle protein [K03106; EC 3.6.5.4]
  ftsY (HLASF_2116): cell division protein FtsY [K03110]
  secE (HLASF_0671): preprotein translocase subunit SecE [K07342]
  HLASF_1255: signal recognition particle 19 kDa protein [K03105]
  arsA2 (HLASF_0115): transport ATPase (substrate arsenite) [K01551; EC 7.3.2.7, 7.3.-.-]
  arsA (HLASF_0665): arsenic transporter ATPase [K01551; EC 7.3.2.7, 7.3.-.-]
  HLASF_1477: twin-arginine translocation protein, TatA/E family subunit [K03116]
  HLASF_2060: sec-independent protein translocase component TatC 1 [K03118]
  HLASF_2061: sec-independent protein translocase component TatC 2 [K03118]
  sec (HLASF_0004): signal peptidase I [K13280; EC 3.4.21.89]
  lepW (HLASF_0093): peptidase S26B, signal peptidase [K13280; EC 3.4.21.89]
